Isopentenyl diphosphate biosynthesis via mevalonate pathway in Giardia muris

Class: Isoprenoid biosynthesis. Proteins placed by automatic annotation (unreviewed entries).

Other members. Genes: GMRT_11115 (A0A4Z1SSP6)
